One subsystem of 2650157.13 (emmamglass/ProbioticsAndWomensHealth), a genome-scale metabolic model of Bacteroides zhangwenhongii: 19 reactions and 31 genes.
The model file names no subsystems; reactions are grouped by the subsystem or pathway that their identifiers have in BiGG, VMH, KEGG or MetaCyc, so a group may be only a fragment of its pathway.
Gene identifiers with a prefix, such as marf:CJ739_2575, appear to be sequence matches in KEGG and can belong to other species.

1. beta-D-Fructan fructohydrolase, EC 3.2.1.80
   Levan + H2O ⇌ D-Fructose  (cytosol)
   Genes: marf:CJ739_2575 or bth:BT_1759

2. alpha-D-Glucose aldose-ketose-isomerase, EC 5.3.1.5
   ALPHA-D-GLUCOSE ⇌ D-Fructose  (cytosol)
   Genes: bcae:A4V03_08845

3. ATP:D-fructose 6-phosphotransferase, EC 2.7.1.1, 2.7.1.4
   ATP + D-Fructose ⇌ ADP + H+ + 6-O-phosphonato-beta-D-fructofuranose  (cytosol)
   Genes: bth:BT_1757 or bcae:A4V03_18790 or bme:BMEI1779

4. Diphosphate:Beta-D-Fructose-6-Phosphate 1-Phosphotransferase, EC 2.7.1.90
   PPi + 6-O-phosphonato-beta-D-fructofuranose ⇌ Phosphate + H+ + 1,6-di-O-phosphonato-beta-D-fructofuranose  (cytosol)
   Genes: bcac:CGC64_10195 or bcac:CGC64_04325

5. D-mannose-6-phosphate aldose-ketose-isomerase, EC 5.3.1.8
   D-mannose-6-phosphate ⇌ 6-O-phosphonato-beta-D-fructofuranose  (cytosol)
   Genes: bxy:BXY_15760

6. D-Glucitol:NAD+ 2-oxidoreductase, EC 1.1.1.124, 1.1.1.138, 1.1.1.14
   NAD + Sorbitol ⇌ NADH + H+ + D-Fructose  (cytosol)
   Genes: bvo:Pan97_27970

7. D-Allose-6-Phosphate Aldose-Ketose-Isomerase, EC 5.3.1.-
   D-Allose 6-phosphate ⇌ Allulose 6-phosphate  (cytosol)
   Genes: bth:BT_0346 or pcay:FRD00_24375

8. ATP:6-deoxy-L-galactose 1-phosphotransferase, EC 2.7.1.52
   L-Fucose + ATP ⇌ L-Fucose 1-phosphate + ADP + H+  (cytosol)
   Genes: sus:Acid_0569

9. L-Fucose Aldose-Ketose-Isomerase, EC 5.3.1.25, 5.3.1.3
   L-Fucose ⇌ L-Fuculose  (cytosol)
   Genes: rti:DC20_21485 or bcac:CGC64_09830

10. Mannose-1-Phosphate Guanylyltransferase, EC 2.7.7.13
   GTP + D-Mannose1-phosphate → PPi + GDP-mannose  (cytosol)
   Genes: ppn:Palpr_3049 or boa:Bovatus_01168 or ful:C4N20_04100 or bxy:BXY_19320

11. GDP-D-mannose 4,6-dehydratase, EC 4.2.1.47
   GDP-mannose → GDP-4-dehydro-D-rhamnose + H2O  (cytosol)
   Genes: hty:BN2458_PEG0800 or bcae:A4V03_07015

12. GDP-L-fucose synthase, EC 1.1.1.271
   NADPH + H+ + GDP-4-dehydro-D-rhamnose ⇌ GDP-L-fucose + NADP  (cytosol)
   Genes: boa:Bovatus_00353

13. L-Rhamnose ketol-isomerase, EC 5.3.1.14
   alpha-L-Rhamnose ⇌ L-Rhamnulose  (cytosol)
   Genes: boa:Bovatus_03886

14. ATP:L-rhamnulose 1-phosphotransferase, EC 2.7.1.5
   L-Rhamnulose + ATP ⇌ L-Rhamnulose 1-phosphate + ADP + H+  (cytosol)
   Genes: bcac:CGC64_09820 or bxy:BXY_48160

15. L-Rhamnulose-1-phosphate lactaldehyde-lyase, EC 4.1.2.19
   L-Rhamnulose 1-phosphate ⇌ Glycerone-phosphate + L-Lactaldehyde  (cytosol)
   Genes: boa:Bovatus_03888

16. D-Fructose 1-phosphate D-glyceraldehyde-3-phosphate-lyase, EC 4.1.2.13
   D-fructose-1-phosphate ⇌ D-Glyceraldehyde + Glycerone-phosphate  (cytosol)
   Genes: bth:BT_1659 or bxy:BXY_46910

17. L-Fuculose-1-Phosphate Lactaldehyde-Lyase, EC 4.1.2.17
   L-Fuculose1-phosphate ⇌ Glycerone-phosphate + L-Lactaldehyde  (cytosol)
   Genes: mer:MMINT_16520

18. D-Mannose 6-phosphate 1,6-phosphomutase, EC 5.4.2.8
   D-Mannose1-phosphate ⇌ D-mannose-6-phosphate  (cytosol)
   Genes: bcac:CGC64_06505

19. L-fucose:NAD+ 1-oxidoreductase, EC 1.1.1.122
   NAD + L-Fucose ⇌ L-Fucono-1,5-lactone + NADH + H+  (cytosol)
   Genes: sof:NCTC11214_00914

Genes: hty:BN2458_PEG0800, bcae:A4V03_07015, marf:CJ739_2575, bth:BT_1759, bth:BT_0346, pcay:FRD00_24375, sus:Acid_0569, bcac:CGC64_10195, bcac:CGC64_04325, rti:DC20_21485, bcac:CGC64_09830, bcac:CGC64_09820, bxy:BXY_48160, ppn:Palpr_3049, boa:Bovatus_01168, ful:C4N20_04100, bxy:BXY_19320, boa:Bovatus_00353, boa:Bovatus_03886, bcae:A4V03_08845, bth:BT_1757, bcae:A4V03_18790, bme:BMEI1779, bth:BT_1659, bxy:BXY_46910, bvo:Pan97_27970, bxy:BXY_15760, bcac:CGC64_06505, sof:NCTC11214_00914, mer:MMINT_16520, boa:Bovatus_03888

Subsystem: Fructose and mannose metabolism